EMBL GEMs Thioclava atlantica 13D2W 2: Pentose phosphate pathway
Organism: Thioclava atlantica 13D2W 2
12 reactions and 11 genes.
The model file names no subsystems; reactions are grouped by the subsystem or pathway that their identifiers have in BiGG, VMH, KEGG or MetaCyc, so a group may be only a fragment of its pathway.

1. Sedoheptulose 1,7-bisphosphate D-glyceraldehyde-3-phosphate-lyase, EC 4.1.2.13
   Sedoheptulose 1,7-bisphosphate ⇌ Dihydroxyacetone phosphate + D-Erythrose 4-phosphate  (cytosol)
   Genes: WP_038143834.1 or WP_038148574.1

2. Transaldolase, EC 2.2.1.2
   Glyceraldehyde 3-phosphate + Sedoheptulose 7-phosphate ⇌ D-Erythrose 4-phosphate + D-Fructose 6-phosphate  (cytosol)
   Genes: WP_038145027.1

3. Transketolase, EC 2.2.1.1
   D-Erythrose 4-phosphate + D-Xylulose 5-phosphate ⇌ D-Fructose 6-phosphate + Glyceraldehyde 3-phosphate  (cytosol)
   Genes: WP_038143150.1 or WP_038148576.1

4. Transketolase, EC 2.2.1.1
   Alpha-D-Ribose 5-phosphate + D-Xylulose 5-phosphate ⇌ Glyceraldehyde 3-phosphate + Sedoheptulose 7-phosphate  (cytosol)
   Genes: WP_038143150.1 or WP_038148576.1

5. Glucose 6-phosphate dehydrogenase, EC 1.1.1.49
   D-Glucose 6-phosphate + NADP+ ⇌ 6-phospho-D-glucono-1,5-lactone + H+ + NADPH  (cytosol)
   Genes: WP_038148447.1

6. 6-phosphogluconolactonase, EC 3.1.1.31
   6-phospho-D-glucono-1,5-lactone + H2O → 6-Phospho-D-gluconate + H+  (cytosol)
   Genes: WP_038148452.1

7. 6-phosphogluconate dehydratase, EC 4.2.1.12
   6-Phospho-D-gluconate → 2-Dehydro-3-deoxy-D-gluconate 6-phosphate + H2O  (cytosol)
   Genes: WP_038148435.1

8. 2-dehydro-3-deoxy-phosphogluconate aldolase, EC 4.1.2.55
   2-Dehydro-3-deoxy-D-gluconate 6-phosphate → Glyceraldehyde 3-phosphate + Pyruvate  (cytosol)
   Genes: WP_038148434.1

9. Glucose 6 phosphate isomerase, EC 5.3.1.9
   D-Glucose 6-phosphate ⇌ Beta D glucose 6 phosphate  (cytosol)

10. Beta-D-Glucose-6-phosphate NADP+ 1-oxoreductase, EC 1.1.1.49
   NADP+ + Beta D glucose 6 phosphate → 6-phospho-D-glucono-1,5-lactone + H+ + NADPH  (cytosol)
   Genes: WP_038148447.1

11. Ribose-5-phosphate isomerase, EC 5.3.1.6
   Alpha-D-Ribose 5-phosphate ⇌ D-Ribulose 5-phosphate  (cytosol)
   Genes: WP_038143098.1

12. Ribulose 5-phosphate 3-epimerase, EC 5.1.3.1
   D-Ribulose 5-phosphate ⇌ D-Xylulose 5-phosphate  (cytosol)
   Genes: WP_038148569.1

Genes: WP_038148434.1, WP_038148435.1, WP_038143834.1, WP_038148574.1, WP_038148447.1, WP_038148452.1, WP_038148569.1, WP_038143098.1, WP_038145027.1, WP_038143150.1, WP_038148576.1